Pantothenate and CoA biosynthesis - Momordica charantia (bitter melon)
KEGG pathway mcha00770
Organism: Momordica charantia (bitter melon) (Eukaryotes > Plants > Eudicots > Cucumber family)
Derived from the reference map by orthology, which does not show that the pathway is active here.
Class: Metabolism > Metabolism of cofactors and vitamins

Pyrimidine degradation, uracil => beta-alanine, thymine => 3-aminoisobutanoate (module M00046, complete in this genome)
1. Uracil <=> 5,6-Dihydrouracil. 5,6-Dihydrouracil + NADP+ <=> Uracil + NADPH + H+ (R00978, EC 1.3.1.2). Catalysed by dihydropyrimidine dehydrogenase (NADP+): PYD1 (111009064).
2. 5,6-Dihydrouracil => 3-Ureidopropionate. 5,6-Dihydrouracil + H2O <=> 3-Ureidopropionate (R02269, EC 3.5.2.2). Catalysed by dihydropyrimidinase: PYD2 (111020597).
3. 3-Ureidopropionate => beta-Alanine. 3-Ureidopropionate + H2O <=> beta-Alanine + CO2 + Ammonia (R00905, EC 3.5.1.6). Catalysed by beta-ureidopropionase: BETA-UP (111008496).
4. New starting compound: Thymine => (R)-5,6-Dihydrothymine. (R)-5,6-Dihydrothymine + NADP+ <=> Thymine + NADPH + H+ (R01415, EC 1.3.1.2). Catalysed by dihydropyrimidine dehydrogenase (NADP+): PYD1.
5. (R)-5,6-Dihydrothymine => (R)-3-Ureidoisobutyrate. (R)-5,6-Dihydrothymine + H2O <=> (R)-3-Ureidoisobutyrate (R03055, EC 3.5.2.2). Catalysed by dihydropyrimidinase: PYD2.
6. (R)-3-Ureidoisobutyrate => (R)-3-Amino-2-methylpropanoate. (R)-3-Ureidoisobutyrate + H2O <=> (R)-3-Amino-2-methylpropanoate + CO2 + Ammonia (R04666, EC 3.5.1.6). Catalysed by beta-ureidopropionase: BETA-UP.

Coenzyme A biosynthesis, pantothenate => CoA (module M00120, partly present)
1. Pantothenate => D-4'-Phosphopantothenate. ATP + Pantothenate <=> ADP + D-4'-Phosphopantothenate (R03018, EC 2.7.1.33). Catalysed by type II pantothenate kinase: PANK1 (111019120).
2. D-4'-Phosphopantothenate => (R)-4'-Phosphopantothenoyl-L-cysteine. ATP + D-4'-Phosphopantothenate + L-Cysteine <=> AMP + Diphosphate + (R)-4'-Phosphopantothenoyl-L-cysteine (R04230, EC 6.3.2.51). Catalysed by phosphopantothenate---cysteine ligase (ATP): 111004651.
3. (R)-4'-Phosphopantothenoyl-L-cysteine => Pantetheine 4'-phosphate. (R)-4'-Phosphopantothenoyl-L-cysteine <=> Pantetheine 4'-phosphate + CO2 (R03269, EC 4.1.1.36). Catalysed by phosphopantothenoylcysteine decarboxylase: 111006906, 111009052.
4. Pantetheine 4'-phosphate <=> Dephospho-CoA. ATP + Pantetheine 4'-phosphate <=> Diphosphate + Dephospho-CoA (R03035, EC 2.7.7.3). Catalysed by pantetheine-phosphate adenylyltransferase: COAD (111009139).
5. Dephospho-CoA => CoA. Reaction R00130. No gene is listed for this step.

Pantothenate biosynthesis, 2-oxoisovalerate/spermine => pantothenate (module M00913, partly present)
1. 3-Methyl-2-oxobutanoic acid => 2-Dehydropantoate. 5,10-Methylenetetrahydrofolate + 3-Methyl-2-oxobutanoic acid + H2O <=> Tetrahydrofolate + 2-Dehydropantoate (R01226, EC 2.1.2.11). Catalysed by 3-methyl-2-oxobutanoate hydroxymethyltransferase: 111016428.
2. 2-Dehydropantoate <=> (R)-Pantoate. Reaction R02472. No gene is listed for this step.
3. New starting compound: Spermine => 3-Aminopropanal. Spermine + Oxygen + H2O <=> Spermidine + 3-Aminopropanal + Hydrogen peroxide (R09076, EC 1.5.3.17). Catalysed by polyamine oxidase: 111005782, 111008343.
4. 3-Aminopropanal => beta-Alanine. 3-Aminopropanal + NAD+ + H2O <=> beta-Alanine + NADH + H+ (R00904, EC 1.2.1.3). Catalysed by aldehyde dehydrogenase (NAD+): ALDH3H1 (111005072), ALDH2B4 (111007279), ALDH3F1 (111008156), 111017407, 111025564.
5. (R)-Pantoate + beta-Alanine => Pantothenate. ATP + (R)-Pantoate + beta-Alanine <=> AMP + Diphosphate + Pantothenate (R02473, EC 6.3.2.1). Catalysed by pantoate--beta-alanine ligase: PANC (111023004).

Further reactions
- L-Valine <=> 3-Methyl-2-oxobutanoic acid. L-Valine + 2-Oxoglutarate <=> 3-Methyl-2-oxobutanoic acid + L-Glutamate (R01214, EC 2.6.1.42). Catalysed by branched-chain amino acid aminotransferase: 111005073, 111005883.
- Pantetheine 4'-phosphate <=> Dephospho-CoA. Dephospho-CoA + H2O <=> Pantetheine 4'-phosphate + AMP (R03036, EC 3.6.1.9). Catalysed by ectonucleotide pyrophosphatase/phosphodiesterase family member 1/3: 111021915.
- CoA + Apo-[acyl-carrier protein] => Acyl-carrier protein + Adenosine 3',5'-bisphosphate. CoA + Apo-[acyl-carrier protein] <=> Adenosine 3',5'-bisphosphate + Acyl-carrier protein (R01625, EC 2.7.8.-). Catalysed by 4'-phosphopantetheinyl transferase: 111018594, 111018686.
- Pyruvate => (S)-2-Acetolactate. (S)-2-Acetolactate + CO2 <=> 2 Pyruvate (R00226, EC 2.2.1.6). Catalysed by acetolactate synthase I/II/III large subunit: CSR1 (111007182), 111013340; acetolactate synthase I/III small subunit: 111017604, 111018258.
- (S)-2-Acetolactate => (R)-2,3-Dihydroxy-3-methylbutanoate. (R)-2,3-Dihydroxy-3-methylbutanoate + NADP+ <=> (S)-2-Acetolactate + NADPH + H+ (R04439, EC 1.1.1.86). Catalysed by ketol-acid reductoisomerase: 111016733.
- (R)-2,3-Dihydroxy-3-methylbutanoate => 3-Methyl-2-oxobutanoic acid. (R)-2,3-Dihydroxy-3-methylbutanoate <=> 3-Methyl-2-oxobutanoic acid + H2O (R04441, EC 4.2.1.9). Catalysed by dihydroxy-acid dehydratase: 111016052.
- Pantetheine => Pantetheine 4'-phosphate. ATP + Pantetheine <=> ADP + Pantetheine 4'-phosphate (R02971, EC 2.7.1.33). Catalysed by type II pantothenate kinase: PANK1.
- N-((R)-Pantothenoyl)-L-cysteine => (R)-4'-Phosphopantothenoyl-L-cysteine. ATP + N-((R)-Pantothenoyl)-L-cysteine <=> ADP + (R)-4'-Phosphopantothenoyl-L-cysteine (R04391, EC 2.7.1.33). Catalysed by type II pantothenate kinase: PANK1.

Modules complete in this genome
- Valine/isoleucine biosynthesis, pyruvate => valine / 2-oxobutanoate => isoleucine (M00019)
- Pyrimidine degradation, uracil => beta-alanine, thymine => 3-aminoisobutanoate (M00046)
